Methylglyoxal degradation in Komagataeibacter rhaeticus

Class: Secondary metabolite metabolism. Proteins placed by automatic annotation (unreviewed entries).

Sub-pathway: (R)-lactate from methylglyoxal
Step 1 of 2: lactoylglutathione lyase (EC 4.4.1.5). Genes: gloA (GWK63_03580, A0A181C890)
  (R)-S-lactoylglutathione = methylglyoxal + glutathione [RHEA:19069]
Step 2 of 2: hydroxyacylglutathione hydrolase (EC 3.1.2.6). Genes: gloB (GWK63_10750, A0A181CC87)
  an S-(2-hydroxyacyl)glutathione + H2O = a 2-hydroxy carboxylate + glutathione + H(+) [RHEA:21864]
